Complex: Predicted complex ABCG2-PDCD6IP
Organism: Homo sapiens
Complex Portal accession: CPX-22033

Components:
- PDCD6IP (Programmed cell death 6-interacting protein, UniProt Q8WUM4)
- ABCG2 (Broad substrate specificity ATP-binding cassette transporter ABCG2, UniProt Q9UNQ0)

hu.MAP: huMAP3_06089.1
Evidence: machine learning method evidence used in automatic assertion (ECO:0008004)